Photosynthesis > photophosphorylation > chlororespiration > NADH dehydrogenase-like (NDH) complex > assembly and maintenance > assembly factor (CRR3)
Beta vulgaris subsp. vulgaris, MapMan bin assignment (MapMan store resource 534)

Identifier: 1.1.8.1.6.4
Parent bin: Photosynthesis > photophosphorylation > chlororespiration > NADH dehydrogenase-like (NDH) complex > assembly and maintenance

Genes assigned to this bin (1):
- bv1_011040_umth
